Adenosylcobalamin Salvage from Cobinamide (SMP0451678)

Organism: Escherichia coli (strain MS 21-1)
Category: Metabolite Pathway / Metabolic
Propagated by homology from SMP0001898

Summary
Cobinamide is incorporated from the extracellular space through a transport system into the cytosol. Once inside the cytosol, cobinamide interacts with ATP through a cobinamide adenosyl transferase resulting in the release of a triphosphate and an adenosylcobinamide. The latter compound is then phosphorylated through an ATP-dependent cobinamide kinase resulting in the release of ADP, a hydrogen ion and adenosyl-cobinamide phosphate. This last compound then interacts with GTP and a hydrogen ion through a cobinamide-P guanylyltransferase resulting in the release of a pyrophosphate and an adenosylcobinamide-GDP. A dimethylbenzimidazole interacts with a nicotinate D-ribonucleotide through a nicotinate-nucleotide dimethylbenzumidazole phosphoribosyltransferase resulting in the release of a nicotinate, a hydrogen ion and an alpha-ribazole 5' phosphate. The adenosylcobinamide-GDP and the alpha-ribazole 5' phosphate interact together through a cobalamin 5' phosphate synthase resulting in the release of a hydrogen ion, a GMP and Adenosylcobalamin 5'-phosphate. The latter compound then interacts with a water molecule through an adenosylcbalamin 5' phosphate phosphatase resulting in the release of a phosphate and a coenzyme B12. Likewise a cobalamin molecule can interact with ATP through a cobalamin adenosyltransferase resulting in the release of a triphosphate and a coenzyme B12

Proteins
D-galactonate dehydratase; Cob(I)yrinic acid a,c-diamide adenosyltransferase

Genes in the diagram
rspA, btuR

Compounds and other labels in the diagram
Adenosine diphosphate; Adenosine triphosphate; adenosylcobalamin 5'-phosphate; Adenosyl cobinamide; Adenosylcobinamide-GDP; Adenosyl cobinamide phosphate; Cobalamin; Cobinamide; coenzyme B12; Cyanocobalamin; Dimethylbenzimidazole; Guanosine triphosphate; Hydrogen Ion; N1-(5-Phospho-a-D-ribosyl)-5,6-dimethylbenzimidazole; nicotinate β-D-ribonucleotide; Nicotinic acid; Phosphate; Pyrophosphate; Triphosphate; Water

References
PMID 2644187, PMID 9097039, PMID 9278503